# Peptidoglycan biosynthesis - Hymenobacter monticola
KEGG pathway hmt00550
Organism: Hymenobacter monticola (Prokaryotes > Bacteria > Bacteroidota > Hymenobacter)
Projected from a reference pathway through KEGG orthologs, so not all of it need apply to this organism.
Class: Metabolism > Glycan biosynthesis and metabolism

[Reactions]
UDP-N-acetyl-alpha-D-glucosamine => UDP-N-acetyl-3-(1-carboxyvinyl)-D-glucosamine. Phosphoenolpyruvate + UDP-N-acetyl-alpha-D-glucosamine <=> UDP-N-acetyl-3-(1-carboxyvinyl)-D-glucosamine + Orthophosphate (R00660, EC 2.5.1.7). Catalysed by UDP-N-acetylglucosamine 1-carboxyvinyltransferase: murA (MTP16_19800).
UDP-N-acetyl-3-(1-carboxyvinyl)-D-glucosamine => UDP-N-acetylmuramate. UDP-N-acetylmuramate + NAD+ <=> UDP-N-acetyl-3-(1-carboxyvinyl)-D-glucosamine + NADH + H+ (R03191, EC 1.3.1.98). Catalysed by UDP-N-acetylmuramate dehydrogenase: murB (MTP16_13965).
UDP-N-acetylmuramate => UDP-N-acetylmuramoyl-L-alanine. ATP + UDP-N-acetylmuramate + L-Alanine <=> ADP + Orthophosphate + UDP-N-acetylmuramoyl-L-alanine (R03193, EC 6.3.2.8). Catalysed by UDP-N-acetylmuramate--alanine ligase: murC (MTP16_16325).
UDP-N-acetylmuramoyl-L-alanine => UDP-N-acetylmuramoyl-L-alanyl-D-glutamate. ATP + UDP-N-acetylmuramoyl-L-alanine + D-Glutamate <=> ADP + Orthophosphate + UDP-N-acetylmuramoyl-L-alanyl-D-glutamate (R02783, EC 6.3.2.9). Catalysed by UDP-N-acetylmuramoylalanine--D-glutamate ligase: murD (MTP16_16310).
UDP-N-acetylmuramoyl-L-alanyl-gamma-D-glutamyl-L-lysine + D-Alanyl-D-alanine => UDPMurNAc(oyl-L-Ala-D-gamma-Glu-L-Lys-D-Ala-D-Ala). ATP + UDP-N-acetylmuramoyl-L-alanyl-gamma-D-glutamyl-L-lysine + D-Alanyl-D-alanine <=> ADP + Orthophosphate + UDPMurNAc(oyl-L-Ala-D-gamma-Glu-L-Lys-D-Ala-D-Ala) (R04573, EC 6.3.2.10). Catalysed by Alr-MurF fusion protein: MTP16_06955; UDP-N-acetylmuramoyl-tripeptide--D-alanyl-D-alanine ligase: MTP16_08495.
UDPMurNAc(oyl-L-Ala-D-gamma-Glu-L-Lys-D-Ala-D-Ala) + di-trans,poly-cis-Undecaprenyl phosphate => MurAc(oyl-L-Ala-D-gamma-Glu-L-Lys-D-Ala-D-Ala)-diphospho-undecaprenol. UDPMurNAc(oyl-L-Ala-D-gamma-Glu-L-Lys-D-Ala-D-Ala) + di-trans,poly-cis-Undecaprenyl phosphate <=> UMP + MurAc(oyl-L-Ala-D-gamma-Glu-L-Lys-D-Ala-D-Ala)-diphospho-undecaprenol (R05629, EC 2.7.8.13). Catalysed by phospho-N-acetylmuramoyl-pentapeptide-transferase: mraY (MTP16_16305).
MurAc(oyl-L-Ala-D-gamma-Glu-L-Lys-D-Ala-D-Ala)-diphospho-undecaprenol => Undecaprenyl-diphospho-N-acetylmuramoyl-(N-acetylglucosamine)-L-alanyl-gamma-D-glutamyl-L-lysyl-D-alanyl-D-alanine. MurAc(oyl-L-Ala-D-gamma-Glu-L-Lys-D-Ala-D-Ala)-diphospho-undecaprenol + UDP-N-acetyl-alpha-D-glucosamine <=> Undecaprenyl-diphospho-N-acetylmuramoyl-(N-acetylglucosamine)-L-alanyl-gamma-D-glutamyl-L-lysyl-D-alanyl-D-alanine + UDP (R05662, EC 2.4.1.227). Catalysed by UDP-N-acetylglucosamine--N-acetylmuramyl-(pentapeptide) pyrophosphoryl-undecaprenol N-acetylglucosamine transferase: murG (MTP16_16320).
UDP-N-acetylmuramoyl-L-alanyl-D-glutamate => UDP-N-acetylmuramoyl-L-alanyl-gamma-D-glutamyl-meso-2,6-diaminopimelate. ATP + UDP-N-acetylmuramoyl-L-alanyl-D-glutamate + meso-2,6-Diaminoheptanedioate <=> ADP + Orthophosphate + UDP-N-acetylmuramoyl-L-alanyl-gamma-D-glutamyl-meso-2,6-diaminopimelate (R02788, EC 6.3.2.13). Catalysed by UDP-N-acetylmuramoyl-L-alanyl-D-glutamate--2,6-diaminopimelate ligase: MTP16_16300.
UDP-N-acetylmuramoyl-L-alanyl-gamma-D-glutamyl-meso-2,6-diaminopimelate + D-Alanyl-D-alanine => UDP-N-acetylmuramoyl-L-alanyl-D-glutamyl-6-carboxy-L-lysyl-D-alanyl-D-alanine. ATP + UDP-N-acetylmuramoyl-L-alanyl-gamma-D-glutamyl-meso-2,6-diaminopimelate + D-Alanyl-D-alanine <=> ADP + Orthophosphate + UDP-N-acetylmuramoyl-L-alanyl-D-glutamyl-6-carboxy-L-lysyl-D-alanyl-D-alanine (R04617, EC 6.3.2.10). Catalysed by Alr-MurF fusion protein: MTP16_06955; UDP-N-acetylmuramoyl-tripeptide--D-alanyl-D-alanine ligase: MTP16_08495.
UDP-N-acetylmuramoyl-L-alanyl-D-glutamyl-6-carboxy-L-lysyl-D-alanyl-D-alanine + di-trans,poly-cis-Undecaprenyl phosphate => Undecaprenyl-diphospho-N-acetylmuramoyl-L-alanyl-D-glutamyl-meso-2,6-diaminopimeloyl-D-alanyl-D-alanine. UDP-N-acetylmuramoyl-L-alanyl-D-glutamyl-6-carboxy-L-lysyl-D-alanyl-D-alanine + di-trans,poly-cis-Undecaprenyl phosphate <=> UMP + Undecaprenyl-diphospho-N-acetylmuramoyl-L-alanyl-D-glutamyl-meso-2,6-diaminopimeloyl-D-alanyl-D-alanine (R05630, EC 2.7.8.13). Catalysed by phospho-N-acetylmuramoyl-pentapeptide-transferase: mraY.
Undecaprenyl-diphospho-N-acetylmuramoyl-L-alanyl-D-glutamyl-meso-2,6-diaminopimeloyl-D-alanyl-D-alanine => Undecaprenyl-diphospho-N-acetylmuramoyl-(N-acetylglucosamine)-L-alanyl-D-glutamyl-meso-2,6-diaminopimeloyl-D-alanyl-D-alanine. Undecaprenyl-diphospho-N-acetylmuramoyl-L-alanyl-D-glutamyl-meso-2,6-diaminopimeloyl-D-alanyl-D-alanine + UDP-N-acetyl-alpha-D-glucosamine <=> Undecaprenyl-diphospho-N-acetylmuramoyl-(N-acetylglucosamine)-L-alanyl-D-glutamyl-meso-2,6-diaminopimeloyl-D-alanyl-D-alanine + UDP (R05032, EC 2.4.1.227). Catalysed by UDP-N-acetylglucosamine--N-acetylmuramyl-(pentapeptide) pyrophosphoryl-undecaprenol N-acetylglucosamine transferase: murG.
UDP-N-acetyl-3-(1-carboxyvinyl)-D-glucosamine => UDP-N-acetylmuramate. UDP-N-acetylmuramate + NADP+ <=> UDP-N-acetyl-3-(1-carboxyvinyl)-D-glucosamine + NADPH + H+ (R03192, EC 1.3.1.98). Catalysed by UDP-N-acetylmuramate dehydrogenase: murB.
di-trans,poly-cis-Undecaprenol => di-trans,poly-cis-Undecaprenyl phosphate. ATP + di-trans,poly-cis-Undecaprenol <=> ADP + di-trans,poly-cis-Undecaprenyl phosphate (R05626, EC 2.7.1.66). Catalysed by undecaprenol kinase: MTP16_05980.
trans,trans-Farnesyl diphosphate => di-trans,poly-cis-Undecaprenyl diphosphate. trans,trans-Farnesyl diphosphate + 8 Isopentenyl diphosphate <=> di-trans,poly-cis-Undecaprenyl diphosphate + 8 Diphosphate (R06447, EC 2.5.1.31). Catalysed by undecaprenyl diphosphate synthase: MTP16_08840.
di-trans,poly-cis-Undecaprenyl diphosphate => di-trans,poly-cis-Undecaprenyl phosphate. di-trans,poly-cis-Undecaprenyl diphosphate + H2O <=> di-trans,poly-cis-Undecaprenyl phosphate + Orthophosphate (R05627, EC 3.6.1.27). Catalysed by undecaprenyl-diphosphatase: MTP16_22815; undecaprenyl-diphosphatase: MTP16_17925.

[Other genes on the map]
mtgA (MTP16_16035): monofunctional biosynthetic peptidoglycan transglycosylase [K03814; EC 2.4.99.28]
MTP16_00455: penicillin-binding protein [K05366; EC 2.4.99.28, 3.4.16.4]
MTP16_07180: transglycosylase domain-containing protein [K05366; EC 2.4.99.28, 3.4.16.4]
pbpC (MTP16_11160): penicillin-binding protein 1C [K05367; EC 2.4.99.28]
MTP16_16315: FtsW/RodA/SpoVE family cell cycle protein [K03588; EC 2.4.99.28]
rodA (MTP16_09505): rod shape-determining protein RodA [K05837; EC 2.4.99.28]
MTP16_01975: peptidoglycan glycosyltransferase [K05515; EC 3.4.16.4]
mrdA (MTP16_09870): penicillin-binding protein 2 [K05515; EC 3.4.16.4]
MTP16_22610: D-alanyl-D-alanine carboxypeptidase [K07259; EC 3.4.16.4, 3.4.21.-]
